A KEGG organism pathway
Organism: Shewanella loihica (Prokaryotes > Bacteria > other Gammaproteobacteria > Shewanella)
Genes are placed on KEGG's reference pathway by orthology. The organism may not use every step.

[Interactions and regulation (reference wiring, genes placed by orthology)]
- Key: -> activation, -| inhibition, => induced expression, =| repressed expression, --- binding, -+- dissociation, ..> indirect effect, -/- lost interaction, ... state change.
- Orthophosphate is linked to the complex of Shew_1700 [pstB] + Shew_1699 [pstA] + Shew_1698 [pstC] + Shew_2747 [pstS] (relation type not given)
- Tungstate is linked to the complex of Shew_3685 [tupC] + Shew_3684 [tupB] + Shew_3683 [tupA] (relation type not given)
- Orthophosphoric monoester is linked to the complex of Shew_2346 [phnC] + Shew_2345 [phnE] + Shew_2347 [phnD] (relation type not given)
- Sodium cation is linked to the complex of Shew_3781 [natA] + Shew_3782 [natB] (relation type not given)
- Fe3+ is linked to the complex of Shew_0863 [afuC] + Shew_0862 [afuB] + Shew_0861 [afuA] (relation type not given)
- Molybdate is linked to the complex of Shew_0094 [modC] + Shew_0093 [modB] + Shew_0092 [modA]/Shew_2687 [modA] (relation type not given)
- Lipoprotein is linked to the complex of Shew_1633 [lolD] + Shew_1632 [lolC_E_F]/Shew_1634 [lolC_E_F] (relation type not given)
- Putrescine is linked to the complex of Shew_0976 [potI] + Shew_0974 [potG] + Shew_0973 [potF] + Shew_0975 [potH] (relation type not given)
- L-Arginine/L-Lysine/L-Histidine is linked to the complex of Shew_3166 [artP] + Shew_3165 [artQ] + Shew_3164 [artR] (relation type not given)
- Lipopolysaccharide is linked to the complex of Shew_3310 [lptB] + Shew_0941 [lptG] + Shew_0940 [lptF] (relation type not given)
- Heme is linked to the complex of Shew_0190 [ccmA] + Shew_0189 [ccmB] + Shew_0188 [ccmC] (relation type not given)
- L-Valine/L-Leucine/L-Isoleucine is linked to the complex of Shew_2606 [livF] + Shew_2611 [livG] + Shew_2608 [livM] + Shew_2609 [livH] + Shew_2607 [livK] (relation type not given)
- Phospholipid is linked to the complex of Shew_3304 [mlaF] + Shew_3303 [mlaE] + Shew_3301 [mlaC] + Shew_3302 [mlaD] + Shew_3300 [mlaB] (relation type not given)
- Vitamin B12 is linked to Shew_0719 [btuF] (relation type not given)
- AI-2/D-Ribose/D-Xylose is linked to Shew_3045 [rbsB] (relation type not given)
- Biotin is linked to Shew_3674 [ecfT] (relation type not given)

[Genes]
- Shew_0092: molybdenum ABC transporter, periplasmic molybdate-binding protein [K02020]
- Shew_0093: molybdate ABC transporter, inner membrane subunit [K02018]
- Shew_0094: ABC transporter-related protein [K02017; EC 7.3.2.5]
- Shew_0187: Heme exporter protein D (CcmD) [K02196]
- Shew_0188: heme exporter protein CcmC [K02195]
- Shew_0189: heme exporter protein CcmB [K02194]
- Shew_0190: heme exporter protein CcmA [K02193; EC 7.6.2.5]
- Shew_0312: ABC transporter-related protein [K12541]
- Shew_0356: ABC transporter-related protein [K19340]
- Shew_0357: copper ABC transporter, permease protein [K19341]
- Shew_0512: ABC transporter-related protein [K12541]
- Shew_0513: ABC transporter-related protein [K12541]
- Shew_0613: ABC transporter, transmembrane region, type 1 [K16013]
- Shew_0614: ABC transporter, transmembrane region, type 1 [K16012]
- Shew_0719: periplasmic binding protein [K06858]
- Shew_0853: ABC transporter-related protein [K24821]
- Shew_0861: extracellular solute-binding protein, family 1 [K02012]
- Shew_0862: binding-protein-dependent transport systems inner membrane component [K02011]
- Shew_0863: ABC transporter-related protein [K02010; EC 7.2.2.7]
- Shew_0940: permease YjgP/YjgQ family protein [K07091]
- Shew_0941: permease YjgP/YjgQ family protein [K11720]
- Shew_0973: extracellular solute-binding protein, family 1 [K11073]
- Shew_0974: spermidine/putrescine ABC transporter ATPase subunit [K11076; EC 7.6.2.16]
- Shew_0975: binding-protein-dependent transport systems inner membrane component [K11075]
- Shew_0976: binding-protein-dependent transport systems inner membrane component [K11074]
- Shew_1451: ABC transporter-related protein [K18893]
- Shew_1632: lipoprotein releasing system, transmembrane protein, LolC/E family [K09808]
- Shew_1633: lipoprotein releasing system, ATP-binding protein [K09810; EC 7.6.2.-]
- Shew_1634: lipoprotein releasing system, transmembrane protein, LolC/E family [K09808]
- Shew_1638: lipid A ABC exporter, fused ATPase and inner membrane subunits MsbA [K11085; EC 7.5.2.6]
- Shew_1698: binding-protein-dependent transport systems inner membrane component [K02037]
- Shew_1699: phosphate ABC transporter, inner membrane subunit PstA [K02038]
- Shew_1700: phosphate ABC transporter, ATPase subunit [K02036; EC 7.3.2.1]
- Shew_2345: binding-protein-dependent transport systems inner membrane component [K02042]
- Shew_2346: ABC transporter-related protein [K02041; EC 7.3.2.2]
- Shew_2347: phosphonate ABC transporter, periplasmic phosphonate-binding protein [K02044]
- Shew_2498: extracellular solute-binding protein, family 5 [K19226]
- Shew_2499: binding-protein-dependent transport systems inner membrane component [K19227]
- Shew_2500: binding-protein-dependent transport systems inner membrane component [K19228]
- Shew_2501: oligopeptide/dipeptide ABC transporter, ATPase subunit [K19229]
- Shew_2502: ABC transporter-related protein [K19230]
- Shew_2606: ABC transporter-related protein [K01996]
- Shew_2607: putative branched-chain amino acid ABC transporter [K01999]
- Shew_2608: inner-membrane translocator [K01998]
- Shew_2609: inner-membrane translocator [K01997]
- Shew_2611: ABC transporter-related protein [K01995]
- Shew_2687: molybdenum ABC transporter, periplasmic molybdate-binding protein [K02020]
- Shew_2747: phosphate binding protein [K02040]
- Shew_3045: sugar-binding protein, putative [K10439]
- Shew_3164: ABC transporter-related protein [K23060; EC 7.4.2.1]
- Shew_3165: polar amino acid ABC transporter, inner membrane subunit [K17077]
- Shew_3166: extracellular solute-binding protein, family 3 [K23059]
- Shew_3300: anti-sigma-factor antagonist [K07122]
- Shew_3301: toluene tolerance family protein [K07323]
- Shew_3302: Mammalian cell entry related domain protein [K02067]
- Shew_3303: protein of unknown function DUF140 [K02066]
- Shew_3304: ABC transporter-related protein [K02065]
- Shew_3310: ABC transporter-related protein [K06861; EC 7.5.2.5]
- Shew_3402: ABC transporter-related protein [K19340]
- Shew_3403: ABC-2 type transporter [K19341]
- Shew_3604: cell division protein FtsX [K09811]
- Shew_3605: cell division ATP-binding protein FtsE [K09812]
- Shew_3674: cobalt transport protein [K16785]
- Shew_3683: extracellular solute-binding protein, family 1 [K05772]
- Shew_3684: binding-protein-dependent transport systems inner membrane component [K05773]
- Shew_3685: ABC transporter-related protein [K06857; EC 7.3.2.6]
- Shew_3781: ABC transporter-related protein [K09697; EC 7.2.2.4]
- Shew_3782: ABC-2 type transporter [K09696]

[Compounds on the reference map, across all species]
Orthophosphate; L-Glutamate; D-Glucose; Heme; Manganese; Glycine; Zinc cation; L-Alanine; L-Lysine; L-Aspartate; Glutathione; Sulfate; L-Arginine; L-Glutamine; L-Serine; Copper; L-Ornithine; L-Phenylalanine; Urea; Nitrite; Sucrose; sn-Glycerol 3-phosphate; D-Fructose; Oligopeptide; Dipeptide; Choline; Glycerol; Biotin; D-Ribose; L-Leucine; Putrescine; L-Histidine; myo-Inositol; N-Acetyl-D-glucosamine; L-Proline; L-Amino acid; D-Mannose; Cobalt ion; D-Xylose; L-Valine; Cellobiose; L-Threonine; Maltose; Adenosine; Lactose; Nitrate; Taurine; Riboflavin; L-Arabinose; HCO3-; Nickel; Inosine; Uridine; Spermidine; Thiosulfate; Deoxyguanosine; D-Galacturonate; Lipopolysaccharide; Thiamine; Xylitol; Guanosine; Mannitol; L-Isoleucine; 5-Aminolevulinate; Pectate; Cytidine; Carnitine; L-Cystine; Raffinose; Erythritol; Deoxyuridine; Deoxyadenosine; Betaine; D-Sorbitol; D-Methionine; Phospholipid; Deoxycytidine; Choline sulfate; Cyclomaltodextrin; alpha,alpha-Trehalose; Orthophosphoric monoester; Hydroxyproline; Inositol 1-phosphate; 4-Trimethylammoniobutanoate; 4-Amino-5-hydroxymethyl-2-methylpyrimidine; Sodium cation; Cyanate; D-Allose; Phthalate; Xylobiose; Bacitracin; Chitobiose; Nopaline; D-Rhamnose; Xanthosine; Lipoprotein; Maltotriose; Maltodextrin; Oleandomycin; Isomaltotriose; Digalacturonate; 2-Aminoethylphosphonate; Galactose oligosaccharide; Methyl beta-D-galactoside; (E)-4-(Trimethylammonio)but-2-enoate; Octopine; Ciprofloxacin; Melibiose; Deoxyinosine; Vitamin B12; Fe(III)hydroxamate; Fe(III)dicitrate; Fe-enterobactin; Molybdate; Norfloxacin; Capsular polysaccharide; Lipo-oligosaccharide; Teichoic acid; Hemine; Sparfloxacin; Moxifloxacin; Polymyxin B; Colistin sulfate; Fe2+; Fe3+; Alkanesulfonate; Coelichelin; AI-2; Mannopine; Nickel(2+); N-Formyl-4-amino-5-aminomethyl-2-methylpyrimidine; alpha-1,5-L-Arabinobiose; alpha-1,5-L-Arabinotriose; alpha-1,5-L-Arabinotetraose; Aldotetraouronic acid; Tungstate; D-Galactofuranose; S-Methyl-L-cysteine; Maltotetraose

This pathway is ABC transporters - Shewanella loihica.
KEGG pathway slo02010
Class: Environmental Information Processing > Membrane transport

The ATP-binding cassette (ABC) transporters form one of the largest known protein families, and are widespread in bacteria, archaea, and eukaryotes. They couple ATP hydrolysis to active transport of a wide variety of substrates such as ions, sugars, lipids, sterols, peptides, proteins, and drugs. The structure of a prokaryotic ABC transporter usually consists of three components; typically two integral membrane proteins each having six transmembrane segments, two peripheral proteins that bind and hydrolyze ATP, and a periplasmic (or lipoprotein) substrate-binding protein. Many of the genes for the three components form operons as in fact observed in many bacterial and archaeal genomes. On the other hand, in a typical eukaryotic ABC transporter, the membrane spanning protein and the ATP-binding protein are fused, forming a multi-domain protein with the membrane-spanning domain (MSD) and the nucleotide-binding domain (NBD).
